Hydrogen sulfide biosynthesis in Pelobacter propionicus DSM 2379

Class: Sulfur metabolism. Proteins placed by automatic annotation (unreviewed entries).

Sub-pathway: sulfite from sulfate
Step 1 of 3: sulfate adenylyltransferase (EC 2.7.7.4); adenylyl-sulfate kinase (EC 2.7.1.25). Genes: cysC (Ppro_0064, A1AK34)
  sulfate + ATP + H(+) = adenosine 5'-phosphosulfate + diphosphate [RHEA:18133]
  adenosine 5'-phosphosulfate + ATP = 3'-phosphoadenylyl sulfate + ADP + H(+) [RHEA:24152]
